Organism: Nocardioides marinus. Proteins placed by automatic annotation (unreviewed entries).

Member: diacylglycerol O-acyltransferase (EC 2.3.1.20). Genes: BKA05_002576 (A0A7Y9YF36), BKA05_000540 (A0A7Z0C0T6), BKA05_001648 (A0A7Z0C2K6), BKA05_002698 (A0A7Z0C3I8)
  an acyl-CoA + a 1,2-diacyl-sn-glycerol = a triacyl-sn-glycerol + CoA [RHEA:10868]

Pathway: triacylglycerol biosynthesis (glycerolipid metabolism) in Nocardioides marinus.
